IMP biosynthesis via de novo pathway in Salinicola corii

Class: Purine metabolism. Proteins placed by automatic annotation (unreviewed entries).

Sub-pathway: IMP from 5-formamido-1-(5-phospho-D-ribosyl)imidazole-4-carboxamide
Step 1 of 1: IMP cyclohydrolase (EC 3.5.4.10); phosphoribosylaminoimidazolecarboxamide formyltransferase (EC 2.1.2.3). Genes: purH (F0A16_03130, A0A640WJT2)
  IMP + H2O = 5-formamido-1-(5-phospho-D-ribosyl)imidazole-4-carboxamide [RHEA:18445]
  (6R)-10-formyltetrahydrofolate + 5-amino-1-(5-phospho-beta-D-ribosyl)imidazole-4-carboxamide = 5-formamido-1-(5-phospho-D-ribosyl)imidazole-4-carboxamide + (6S)-5,6,7,8-tetrahydrofolate [RHEA:22192]

Sub-pathway: N(1)-(5-phospho-D-ribosyl)glycinamide from 5-phospho-alpha-D-ribose 1-diphosphate
Step 1 of 2: amidophosphoribosyltransferase (EC 2.4.2.14). Genes: purF (F0A16_15630, A0A640WBN6)
  5-phospho-beta-D-ribosylamine + L-glutamate + diphosphate = 5-phospho-alpha-D-ribose 1-diphosphate + L-glutamine + H2O [RHEA:14905]
Step 2 of 2: phosphoribosylamine--glycine ligase (EC 6.3.4.13). Genes: purD (F0A16_18265, A0A640WAF6)
  5-phospho-beta-D-ribosylamine + glycine + ATP = N(1)-(5-phospho-beta-D-ribosyl)glycinamide + ADP + phosphate + H(+) [RHEA:17453]

Sub-pathway: N(2)-formyl-N(1)-(5-phospho-D-ribosyl)glycinamide from N(1)-(5-phospho-D-ribosyl)glycinamide (10-formyl THF route)
Step 1 of 1: phosphoribosylglycinamide formyltransferase 1 (EC 2.1.2.2). Genes: purN (F0A16_11990, A0A640WDN9)
  N(1)-(5-phospho-beta-D-ribosyl)glycinamide + (6R)-10-formyltetrahydrofolate = N(2)-formyl-N(1)-(5-phospho-beta-D-ribosyl)glycinamide + (6S)-5,6,7,8-tetrahydrofolate + H(+) [RHEA:15053]

Sub-pathway: 5-amino-1-(5-phospho-D-ribosyl)imidazole from N(2)-formyl-N(1)-(5-phospho-D-ribosyl)glycinamide
Step 1 of 2: phosphoribosylformylglycinamidine synthase (EC 6.3.5.3). Genes: purL (F0A16_04680, A0A640WGW7)
  N(2)-formyl-N(1)-(5-phospho-beta-D-ribosyl)glycinamide + L-glutamine + ATP + H2O = 2-formamido-N(1)-(5-O-phospho-beta-D-ribosyl)acetamidine + L-glutamate + ADP + phosphate + H(+) [RHEA:17129]
Step 2 of 2: phosphoribosylformylglycinamidine cyclo-ligase (EC 6.3.3.1). Genes: purM (F0A16_11995, A0A640WBT7)
  2-formamido-N(1)-(5-O-phospho-beta-D-ribosyl)acetamidine + ATP = 5-amino-1-(5-phospho-beta-D-ribosyl)imidazole + ADP + phosphate + H(+) [RHEA:23032]

Sub-pathway: 5-amino-1-(5-phospho-D-ribosyl)imidazole-4-carboxylate from 5-amino-1-(5-phospho-D-ribosyl)imidazole (N5-CAIR route)
Step 1 of 2: 5-(carboxyamino)imidazole ribonucleotide synthase (EC 6.3.4.18). Genes: purK (F0A16_01330, A0A640WIU5)
  5-amino-1-(5-phospho-beta-D-ribosyl)imidazole + hydrogencarbonate + ATP = 5-carboxyamino-1-(5-phospho-D-ribosyl)imidazole + ADP + phosphate + 2 H(+) [RHEA:19317]
Step 2 of 2: 5-(carboxyamino)imidazole ribonucleotide mutase (EC 5.4.99.18). Genes: purE (F0A16_01335, A0A640WIV5)
  5-carboxyamino-1-(5-phospho-D-ribosyl)imidazole + H(+) = 5-amino-1-(5-phospho-D-ribosyl)imidazole-4-carboxylate [RHEA:13193]

Sub-pathway: 5-amino-1-(5-phospho-D-ribosyl)imidazole-4-carboxamide from 5-amino-1-(5-phospho-D-ribosyl)imidazole-4-carboxylate
Step 1 of 2: phosphoribosylaminoimidazolesuccinocarboxamide synthase (EC 6.3.2.6). Genes: purC (F0A16_04885, A0A640WH85)
  5-amino-1-(5-phospho-D-ribosyl)imidazole-4-carboxylate + L-aspartate + ATP = (2S)-2-[5-amino-1-(5-phospho-beta-D-ribosyl)imidazole-4-carboxamido]succinate + ADP + phosphate + 2 H(+) [RHEA:22628]
Step 2 of 2: adenylosuccinate lyase (EC 4.3.2.2). Genes: purB (F0A16_17570, A0A640WAU1)
  N(6)-(1,2-dicarboxyethyl)-AMP = fumarate + AMP [RHEA:16853]
  (2S)-2-[5-amino-1-(5-phospho-beta-D-ribosyl)imidazole-4-carboxamido]succinate = 5-amino-1-(5-phospho-beta-D-ribosyl)imidazole-4-carboxamide + fumarate [RHEA:23920]

Sub-pathway: formate from 10-formyl-5,6,7,8-tetrahydrofolate
Step 1 of 1: formyltetrahydrofolate deformylase (EC 3.5.1.10). Genes: purU (F0A16_12205, A0A640WBQ3), purU (F0A16_02110, A0A640WJ89)
  (6R)-10-formyltetrahydrofolate + H2O = (6S)-5,6,7,8-tetrahydrofolate + formate + H(+) [RHEA:19833]
